beta-Lactam resistance - Klebsiella michiganensis E718
KEGG pathway koe01501
Organism: Klebsiella michiganensis E718 (Prokaryotes > Bacteria > Enterobacteria > Klebsiella)
Derived from the reference map by orthology, which does not show that the pathway is active here.
Class: Human Diseases > Drug resistance: antimicrobial

Interactions and regulation (reference wiring, genes placed by orthology)
  A225_2060 [ompF]/A225_3741 [ompF] activates beta-Lactam antibiotics.
  beta-Lactam antibiotics inhibits A225_5391 [mrcA]/A225_5392 [mrcA], A225_1665 [mrdA]/A225_2926 [mrdA], A225_0888 [ftsI]/A225_3628 [ftsI] and the complex of A225_1326 [acrB] group (A225_1326 [acrB], A225_1553 [acrB], A225_5727 [acrB], A225_2173 [adeB]) + A225_1327 [acrA]/A225_1552 [acrA]/A225_5726 [acrA] + A225_5046 [tolC] group (A225_5046 [tolC], A225_2771 [oprM], A225_4029 [oprM], A225_4632 [oprM], A225_5728 [oprM]).
  beta-Lactam antibiotics indirectly activates A225_1276 [ampG] and A225_2105 [oppA] group (A225_2105 [oppA], A225_2575 [oppA], A225_3489 [oppA], A225_3488 [oppB], A225_3487 [oppC], A225_3486 [oppD], A225_3485 [oppF]).
  A225_2105 [oppA] group indirectly activates A225_2325 [nagZ].
  A225_1276 [ampG] indirectly activates A225_2325 [nagZ].
  A225_4121 [ompC]/A225_R1p0110 [ompC] activates beta-Lactam antibiotics.
  A225_2176 [adeS] indirectly activates A225_2173 [adeB].
  A225_R1p0365 [blaSHV]/A225_R1p0210 [blaCTX-M] inhibits beta-Lactam antibiotics.
  A225_NDM1p0330 [blaNDM] inhibits beta-Lactam antibiotics.
  A225_2175 [adeR] indirectly activates A225_2173 [adeB].

Genes
  A225_2060: Outer membrane protein F precursor [K09476]
  A225_3741: Outer membrane protein F precursor [K09476]
  A225_4121: Outer membrane protein C precursor [K09475]
  A225_R1p0110: Outer membrane protein C precursor [K09475]
  A225_1276: AmpG permease [K08218]
  A225_2325: Beta N-acetyl-glucosaminidase [K01207; EC 3.2.1.52]
  A225_2105: Oligopeptide ABC transporter [K15580]
  A225_2575: Periplasmic Murein Peptide-Binding Protein MppA [K15580]
  A225_3489: Oligopeptide ABC transporter [K15580]
  A225_3488: Oligopeptide transport system permease protein OppB [K15581]
  A225_3487: Oligopeptide transport system permease protein OppC [K15582]
  A225_3486: Oligopeptide transport ATP-binding protein OppD [K15583]
  A225_3485: Oligopeptide transport ATP-binding protein OppF [K10823]
  A225_1327: Membrane fusion protein of RND family multidrug efflux pump [K03585]
  A225_1552: putative RND efflux membrane fusion protein [K03585]
  A225_5726: putative RND efflux membrane fusion protein [K03585]
  A225_1326: RND efflux system [K18138]
  A225_1553: RND multidrug efflux transporter, Acriflavin resistance protein [K18138]
  A225_5727: RND efflux system [K18138]
  A225_2771: hypothetical protein [K18139]
  A225_4029: RND efflux system [K18139]
  A225_4632: RND efflux system [K18139]
  A225_5728: RND efflux system [K18139]
  A225_2176: Two-component hybrid sensor and regulator [K18143; EC 2.7.13.3]
  A225_2175: Two component transcriptional regulator [K18144]
  A225_2173: RND multidrug efflux transporter, Acriflavin resistance protein [K18146]
  A225_5046: Type I secretion outer membrane protein [K12340]
  A225_5391: Multimodular transpeptidase-transglycosylase [K05366; EC 2.4.99.28, 3.4.16.4]
  A225_5392: Multimodular transpeptidase-transglycosylase [K05366; EC 2.4.99.28, 3.4.16.4]
  A225_1665: Penicillin-binding protein 2 (PBP-2) [K05515; EC 3.4.16.4]
  A225_2926: Cell division protein FtsI [K05515; EC 3.4.16.4]
  A225_0888: Cell division protein FtsI [K03587; EC 3.4.16.4]
  A225_3628: Cell division protein FtsI [K03587; EC 3.4.16.4]
  A225_R1p0365: beta-lactamase [K18699; EC 3.5.2.6]
  A225_R1p0210: Beta-lactamase [K18767; EC 3.5.2.6]
  A225_NDM1p0330: blaNDM1 [K18780; EC 3.5.2.6]

Modules complete in this genome
  Carbapenem resistance (M00851)
